# Lipid metabolism > lipid trafficking

Organism: Cucumis sativus
Source: MapMan bin assignment (MapMan store resource 536)

Lipid metabolism > lipid trafficking > acyl-CoA-binding protein activities (4):
- csav3_3g001010
- csav3_6g043880
- csav3_2g006540
- csav3_5g000390

Lipid metabolism > lipid trafficking > endoplasmic reticulum-plasma membrane lipid transfer (1):
csav3_1g034390

Lipid metabolism > lipid trafficking > endoplasmic reticulum-plastid lipid transfer (21):
- csav3_1g006380
- csav3_1g006390
- csav3_1g044650
- csav3_2g010880
- csav3_3g018000
- csav3_4g004510
- csav3_4g027210
- csav3_4g028240
- csav3_4g034890
- csav3_5g032080
- csav3_5g033790
- csav3_6g000270
- csav3_6g003160
- csav3_6g004500
- csav3_6g004510
- csav3_6g013450
- csav3_6g051940
- csav3_7g002030
- csav3_7g002420
- csav3_7g005820
- csav3_7g034680

Identifier: 5.7
Parent bin: Lipid metabolism
Child terms with annotated genes: Lipid metabolism > lipid trafficking > acyl-CoA-binding protein activities (4); Lipid metabolism > lipid trafficking > endoplasmic reticulum-plasma membrane lipid transfer (1); Lipid metabolism > lipid trafficking > endoplasmic reticulum-plastid lipid transfer (21)
